Pathway: D-Amino acid metabolism - Chloracidobacterium sp. MS 40/45
KEGG pathway chlo00470
Organism: Chloracidobacterium sp. MS 40/45 (Prokaryotes > Bacteria > Acidobacteriota > Chloracidobacterium)
Projected from a reference pathway through KEGG orthologs, so not all of it need apply to this organism.
Class: Metabolism > Metabolism of other amino acids

Reactions
cis-4-Hydroxy-D-proline => 1-Pyrroline-4-hydroxy-2-carboxylate. cis-4-Hydroxy-D-proline + Oxygen <=> 1-Pyrroline-4-hydroxy-2-carboxylate + Hydrogen peroxide (R04221, EC 1.4.3.3). Catalysed by D-amino-acid oxidase: J8C02_07030.
D-Ornithine => 5-Amino-2-oxopentanoic acid. D-Ornithine + H2O + Oxygen <=> 5-Amino-2-oxopentanoic acid + Ammonia + Hydrogen peroxide (R02457, EC 1.4.3.3). Catalysed by D-amino-acid oxidase: J8C02_07030.
D-Arginine => 5-Guanidino-2-oxopentanoate. D-Arginine + H2O + Oxygen <=> 5-Guanidino-2-oxopentanoate + Ammonia + Hydrogen peroxide (R02923, EC 1.4.3.3). Catalysed by D-amino-acid oxidase: J8C02_07030.
L-Alanine <=> D-Alanine (R00401, EC 5.1.1.1). Catalysed by alanine racemase: alr (J8C02_00250).
D-Alanine => D-Alanyl-D-alanine. ATP + 2 D-Alanine <=> ADP + Orthophosphate + D-Alanyl-D-alanine (R01150, EC 6.3.2.4). Catalysed by D-alanine-D-alanine ligase: J8C02_05395.
D-Glutamine => D-Glutamate. D-Glutamine + H2O <=> D-Glutamate + Ammonia (R01579, EC 3.5.1.2). Catalysed by glutaminase: glsA (J8C02_09820); phosphoribosylformylglycinamidine synthase subunit PurQ / glutaminase: purQ (J8C02_00460).
D-Glutamate => UDP-N-acetylmuramoyl-L-alanyl-D-glutamate. ATP + UDP-N-acetylmuramoyl-L-alanine + D-Glutamate <=> ADP + Orthophosphate + UDP-N-acetylmuramoyl-L-alanyl-D-glutamate (R02783, EC 6.3.2.9). Catalysed by UDP-N-acetylmuramoylalanine--D-glutamate ligase: murD (J8C02_03145).
N-Acetyl-D-glutamate <=> N-Acetyl-L-glutamate (R13097, EC 5.1.1.25). Catalysed by L-Ala-D/L-Glu epimerase / N-acetyl-D-glutamate racemase: J8C02_00545.
L-Glutamate <=> D-Glutamate (R00260, EC 5.1.1.3). Catalysed by glutamate racemase: J8C02_08730.
D-Proline => 5-Aminopentanoate. 5-Aminopentanoate <=> D-Proline (R02825, EC 1.21.4.1). Catalysed by D-proline reductase (dithiol) PrdB: J8C02_13015.
D-Proline => 1-Pyrroline-2-carboxylate. D-Proline + Oxygen <=> 1-Pyrroline-2-carboxylate + Hydrogen peroxide (R02894, EC 1.4.3.3). Catalysed by D-amino-acid oxidase: J8C02_07030.
LL-2,6-Diaminoheptanedioate <=> meso-2,6-Diaminoheptanedioate (R02735, EC 5.1.1.7). Catalysed by diaminopimelate epimerase: J8C02_01685.
meso-2,6-Diaminoheptanedioate => L-Lysine. meso-2,6-Diaminoheptanedioate <=> L-Lysine + CO2 (R00451, EC 4.1.1.20). Catalysed by diaminopimelate decarboxylase: lysA (J8C02_05530).
